AMP biosynthesis via salvage pathway in Streptomyces caatingaensis

Class: Purine metabolism. Proteins placed by automatic annotation (unreviewed entries).

Sub-pathway: AMP from ADP
Step 1 of 1: adenylate kinase (EC 2.7.4.3). Genes: adk (AC230_25955, A0A0K9X9Q8)
  AMP + ATP = 2 ADP [RHEA:12973]

Sub-pathway: AMP from adenine
Step 1 of 1: adenine phosphoribosyltransferase (EC 2.4.2.7). Genes: apt (AC230_24125, A0A0K9X8T2)
  AMP + diphosphate = 5-phospho-alpha-D-ribose 1-diphosphate + adenine [RHEA:16609]
